# Photosynthesis > calvin cycle > ribulose-1,5-bisphosphat carboxylase/oxygenase (RuBisCo) activity > RuBisCo assembly

Organism: Davidia involucrata
Source: MapMan bin assignment (PLAZA 5.0)

Photosynthesis > calvin cycle > ribulose-1,5-bisphosphat carboxylase/oxygenase (RuBisCo) activity > RuBisCo assembly > CPN60 chaperonin heterodimer (5):
- Dinv13481
- Dinv16574
- Dinv29346
- Dinv32697
- Dinv37997

Photosynthesis > calvin cycle > ribulose-1,5-bisphosphat carboxylase/oxygenase (RuBisCo) activity > RuBisCo assembly > auxiliary co-chaperone (CPN20) (2):
Dinv42419 Dinv25529

Photosynthesis > calvin cycle > ribulose-1,5-bisphosphat carboxylase/oxygenase (RuBisCo) activity > RuBisCo assembly > auxiliary co-chaperone (CPN10) (2):
Dinv43589, Dinv44023

Photosynthesis > calvin cycle > ribulose-1,5-bisphosphat carboxylase/oxygenase (RuBisCo) activity > RuBisCo assembly > assembly factor (RbcX) (3):
Dinv09354, Dinv20100, Dinv36258

Photosynthesis > calvin cycle > ribulose-1,5-bisphosphat carboxylase/oxygenase (RuBisCo) activity > RuBisCo assembly > assembly factor (RAF1) (1):
Dinv06988

Photosynthesis > calvin cycle > ribulose-1,5-bisphosphat carboxylase/oxygenase (RuBisCo) activity > RuBisCo assembly > assembly factor (RAF2) (1):
Dinv21883

Photosynthesis > calvin cycle > ribulose-1,5-bisphosphat carboxylase/oxygenase (RuBisCo) activity > RuBisCo assembly > assembly factor (BSD2) (3):
Dinv41510, Dinv18245, Dinv15950

Identifier: 1.2.1.2
Parent bin: Photosynthesis > calvin cycle > ribulose-1,5-bisphosphat carboxylase/oxygenase (RuBisCo) activity
Child terms with annotated genes: Photosynthesis > calvin cycle > ribulose-1,5-bisphosphat carboxylase/oxygenase (RuBisCo) activity > RuBisCo assembly > CPN60 chaperonin heterodimer (5); Photosynthesis > calvin cycle > ribulose-1,5-bisphosphat carboxylase/oxygenase (RuBisCo) activity > RuBisCo assembly > auxiliary co-chaperone (CPN20) (2); Photosynthesis > calvin cycle > ribulose-1,5-bisphosphat carboxylase/oxygenase (RuBisCo) activity > RuBisCo assembly > auxiliary co-chaperone (CPN10) (2); Photosynthesis > calvin cycle > ribulose-1,5-bisphosphat carboxylase/oxygenase (RuBisCo) activity > RuBisCo assembly > assembly factor (RbcX) (3); Photosynthesis > calvin cycle > ribulose-1,5-bisphosphat carboxylase/oxygenase (RuBisCo) activity > RuBisCo assembly > assembly factor (RAF1) (1); Photosynthesis > calvin cycle > ribulose-1,5-bisphosphat carboxylase/oxygenase (RuBisCo) activity > RuBisCo assembly > assembly factor (RAF2) (1); Photosynthesis > calvin cycle > ribulose-1,5-bisphosphat carboxylase/oxygenase (RuBisCo) activity > RuBisCo assembly > assembly factor (BSD2) (3)
